Organism: Caulobacter radicis. Proteins placed by automatic annotation (unreviewed entries).

Sub-pathway: heme A from heme O
Step 1 of 1: heme a synthase (EC 1.17.99.9). Genes: ctaA (DDF65_01990, A0A2T9JXC9)
  Fe(II)-heme o + 2 A + H2O = Fe(II)-heme a + 2 AH2 [RHEA:63388]

Pathway: heme A biosynthesis (porphyrin-containing compound metabolism) in Caulobacter radicis.
